A KEGG organism pathway
Organism: Escherichia coli BL21(DE3) (Prokaryotes > Bacteria > Enterobacteria > Escherichia)
Genes are placed on KEGG's reference pathway by orthology. The organism may not use every step.

Reaction sequence 1:
(1) Sulfate <=> Adenylyl sulfate. ATP + Sulfate <=> Diphosphate + Adenylyl sulfate (R00529, EC 2.7.7.4). Catalysed by sulfate adenylyltransferase subunit 1: cysN (B21_02566); sulfate adenylyltransferase subunit 2: cysD (B21_02567).
(2) Adenylyl sulfate => 3'-Phosphoadenylyl sulfate. ATP + Adenylyl sulfate <=> ADP + 3'-Phosphoadenylyl sulfate (R00509, EC 2.7.1.25). Catalysed by adenylylsulfate kinase: cysC (B21_02565).
(3) 3'-Phosphoadenylyl sulfate => Sulfite. Thioredoxin + 3'-Phosphoadenylyl sulfate <=> Thioredoxin disulfide + Sulfite + Adenosine 3',5'-bisphosphate (R02021, EC 1.8.4.8). Catalysed by phosphoadenosine phosphosulfate reductase: cysH (B21_02570).
(4) Sulfite <=> Hydrogen sulfide. Hydrogen sulfide + 3 NADP+ + 3 H2O <=> Sulfite + 3 NADPH + 3 H+ (R00858, EC 1.8.1.2). Catalysed by sulfite reductase (NADPH) flavoprotein alpha-component: cysJ (B21_02572); sulfite reductase (NADPH) hemoprotein beta-component: cysI (B21_02571).

Reaction sequence 2:
(1) L-Serine => O-Acetyl-L-serine. L-Serine + Acetyl-CoA <=> O-Acetyl-L-serine + CoA (R00586, EC 2.3.1.30). Catalysed by serine O-acetyltransferase: cysE (B21_03416).
(2) O-Acetyl-L-serine + Hydrogen sulfide => L-Cysteine. O-Acetyl-L-serine + Hydrogen sulfide <=> L-Cysteine + Acetate (R00897, EC 2.5.1.47). Catalysed by cysteine synthase: cysK (B21_02275).

Further reactions:
3'-Phosphoadenylyl sulfate => Adenylyl sulfate. 3'-Phosphoadenylyl sulfate + H2O <=> Adenylyl sulfate + Orthophosphate (R00508, EC 3.1.3.7). Catalysed by 3'(2'), 5'-bisphosphate nucleotidase: cysQ (B21_04049).
O-Succinyl-L-homoserine + Hydrogen sulfide => Succinate + L-Homocysteine. O-Succinyl-L-homoserine + Hydrogen sulfide <=> L-Homocysteine + Succinate (R01288, EC 2.5.1.48). Catalysed by cystathionine gamma-synthase: metB (B21_03774).
Dimethyl sulfoxide => Dimethyl sulfide. Dimethyl sulfide + Menaquinone + H2O <=> Dimethyl sulfoxide + Menaquinol (R09501, EC 1.8.5.3). Catalysed by anaerobic dimethyl sulfoxide reductase subunit A: dmsA (B21_00905); anaerobic dimethyl sulfoxide reductase subunit B: dmsB (B21_00906); anaerobic dimethyl sulfoxide reductase subunit C: dmsC (B21_00907).
Thiosulfate => Sulfite. Thiosulfate + Cyanide ion <=> Sulfite + Thiocyanate (R01931, EC 2.8.1.1). Catalysed by thiosulfate/3-mercaptopyruvate sulfurtransferase: sseA (B21_02375); thiosulfate sulfurtransferase: glpE (B21_03228); thiosulfate sulfurtransferase: pspE (B21_01296).
Thiosulfate <=> Hydrogen sulfide + Sulfite. Thiosulfate + Menaquinol <=> Sulfite + Hydrogen sulfide + Menaquinone (R10149, EC 1.8.5.5). Catalysed by thiosulfate reductase cytochrome b subunit: ydhU (B21_01629).
L-Homoserine => O-Succinyl-L-homoserine. Succinyl-CoA + L-Homoserine <=> CoA + O-Succinyl-L-homoserine (R01777, EC 2.3.1.46). Catalysed by homoserine O-succinyltransferase/O-acetyltransferase: metA (B21_03845).
Taurine => Sulfite. Taurine + 2-Oxoglutarate + Oxygen <=> Sulfite + Aminoacetaldehyde + Succinate + CO2 (R05320, EC 1.14.11.17). Catalysed by taurine dioxygenase: tauD (B21_00322).
Alkanesulfonate => Sulfite. Alkanesulfonate + Reduced FMN + Oxygen <=> Aldehyde + FMN + Sulfite + H2O (R07210, EC 1.14.14.5). Catalysed by FMN reductase: ssuE (B21_00948); alkanesulfonate monooxygenase: ssuD (B21_00946).
Methanesulfonic acid => Sulfite. Methanesulfonic acid + Reduced FMN + Oxygen <=> FMN + Sulfite + H2O + Formaldehyde (R10206, EC 1.14.14.34, 1.14.14.5). Catalysed by FMN reductase: ssuE; alkanesulfonate monooxygenase: ssuD.

Other genes on the map:
cysP (B21_02286): cysP, subunit of thiosulfate ABC transporter [K02048]
sbp (B21_03751): sbp, subunit of sulfate ABC transporter [K23163]
cysU (B21_02285): cysU, subunit of thiosulfate ABC transporter and sulfate ABC transporter [K02046]
cysW (B21_02284): cysW, subunit of thiosulfate ABC transporter and sulfate ABC transporter [K02047]
cysA (B21_02283): cysA, subunit of thiosulfate ABC transporter and sulfate ABC transporter [K02045; EC 7.3.2.3]
tauA (B21_00319): tauA, subunit of taurine ABC transporter [K15551]
tauC (B21_00321): tauC, subunit of taurine ABC transporter [K15552]
tauB (B21_00320): tauB, subunit of taurine ABC transporter [K10831; EC 7.6.2.7]
ssuA (B21_00947): ssuA, subunit of aliphatic sulfonate ABC transporter [K15553]
ssuC (B21_00945): ssuC, subunit of aliphatic sulfonate ABC transporter [K15554]
ssuB (B21_00944): ssuB, subunit of aliphatic sulfonate ABC transporter [K15555; EC 7.6.2.14]

Compounds on the reference map, across all species:
Acetate; Succinate; 3'-Phosphoadenylyl sulfate; Adenosine 3',5'-bisphosphate; Sulfate; L-Serine; Acetaldehyde; Sulfur; Sulfite; L-Cysteine; L-Homocysteine; Adenylyl sulfate; Taurine; L-Homoserine; Hydrogen sulfide; Thiosulfate; Methanethiol; Dimethyl sulfide; O-Acetyl-L-serine; O-Succinyl-L-homoserine; Trithionate; Tetrathionate; 2-(Methylthio)ethanesulfonate; S,S-Dimethyl-beta-propiothetin; 3-(Methylthio)propanoate; Dimethyl sulfone; Dimethyl sulfoxide; Methanesulfonic acid; Alkanesulfonate; S-Sulfanylglutathione; Polysulfide; 3-(Methylthio)propanoyl-CoA; 3-(Methylthio)acryloyl-CoA; Protein-trisulfide

Name of this pathway: Sulfur metabolism - Escherichia coli BL21(DE3)
KEGG pathway ebe00920
Class: Metabolism > Energy metabolism

Sulfur is an essential element for life and the metabolism of organic sulfur compounds plays an important role in the global sulfur cycle. Sulfur occurs in various oxidation states ranging from +6 in sulfate to -2 in sulfide (H2S). Sulfate reduction can occur in both an energy consuming assimilatory pathway and an energy producing dissimilatory pathway. The assimilatory pathway, which is found in a wide range of organisms, produces reduced sulfur compounds for the biosynthesis of S-containing amino acids and does not lead to direct excretion of sulfide. In the dissimilatory pathway, which is restricted to obligatory anaerobic bacterial and archaeal lineages, sulfate (or sulfur) is the terminal electron acceptor of the respiratory chain producing large quantities of inorganic sulfide. Both pathways start from the activation of sulfate by reaction with ATP to form adenylyl sulfate (APS). In the assimilatory pathway APS is converted to 3'-phosphoadenylyl sulfate (PAPS) and then reduced to sulfite, and sulfite is further reduced to sulfide by the assimilatory sulfite reductase. In the dissimilatory pathway APS is directly reduced to sulfite, and sulfite is further reduced to sulfide by the dissimilatory sulfite reductase. The capacity for oxidation of sulfur is quite widespread among bacteria and archaea, comprising phototrophs and chemolithoautotrophs. The SOX (sulfur-oxidation) system is a well-known sulfur oxidation pathway and is found in both photosynthetic and non-photosynthetic sulfur-oxidizing bacteria. Green sulfur bacteria and purple sulfur bacteria carry out anoxygenic photosynthesis with reduced sulfur compounds such as sulfide and elemental sulfur, as well as thiosulfate (in some species with the SOX system), as the electron donor for photoautotrophic growth. In some chemolithoautotrophic sulfur oxidizers (such as Thiobacillus denitrificans), it has been suggested that dissimilatory sulfur reduction enzymes operate in the reverse direction, forming a sulfur oxidation pathway from sulfite to APS and then to sulfate.

Modules complete in this genome:
Cysteine biosynthesis, serine => cysteine (M00021)
Assimilatory sulfate reduction, sulfate => H2S (M00176)

Related pathways:
Glycine, serine and threonine metabolism; Cysteine and methionine metabolism; Methane metabolism; Other carbon fixation pathways
